One subsystem of EMBL GEMs Pseudopelagicola gijangensis DSM 100564, a genome-scale metabolic model of Pseudopelagicola gijangensis DSM 100564: 4 reactions and 4 genes.
The model file names no subsystems; reactions are grouped by the subsystem or pathway that their identifiers have in BiGG, VMH, KEGG or MetaCyc, so a group may be only a fragment of its pathway.

1. R R  butanediol dehydrogenase, EC 1.1.1.4
   Nicotinamide adenine dinucleotide + R R 2 3 Butanediol <-> H+ + Nicotinamide adenine dinucleotide - reduced + R Acetoin  (cytosol)
   Genes: WP_073256403.1

2. Butyrate kinase, EC 2.7.2.7
   ATP + Butyrate (n-C4:0) -> ADP + Butanoyl phosphate  (cytosol)

3. Phosphate butyryltransferase, EC 2.3.1.19
   Butanoyl-CoA + Phosphate <-> Coenzyme A + Butanoyl phosphate  (cytosol)
   Genes: WP_073250648.1 or WP_083599421.1

4. HCO3 equilibration reaction, EC 4.2.1.1
   CO2 + H2O <-> H+ + Bicarbonate  (cytosol)
   Genes: WP_073252176.1 (can also be spontaneous)

Subsystem: Butanoate metabolism